Organism: Cucumis melo
Source: PlantRegMap
Method: promoter scan with the factor's binding motif, no further support

Genes with the motif in their promoter (314):
MELO3C000082 MELO3C000148 MELO3C000206 MELO3C000279 MELO3C000504 MELO3C000856 MELO3C000920 MELO3C001298 MELO3C001504 MELO3C001970 MELO3C001975 MELO3C001993 MELO3C001997 MELO3C002067 MELO3C002143 MELO3C002350 MELO3C002408 MELO3C002411 MELO3C002431 MELO3C002535 MELO3C002588 MELO3C002704 MELO3C002778 MELO3C002954 MELO3C002991
MELO3C003071 MELO3C003142 MELO3C003216 MELO3C003281 MELO3C003297 MELO3C003355 MELO3C003469 MELO3C003512 MELO3C003590 MELO3C003620 MELO3C003731 MELO3C003799 MELO3C003870 MELO3C004045 MELO3C004116 MELO3C004233 MELO3C004333 MELO3C004533 MELO3C004727 MELO3C004845 MELO3C005235 MELO3C005454 MELO3C005515 MELO3C005544 MELO3C005617
MELO3C005629 MELO3C005652 MELO3C005654 MELO3C005698 MELO3C005721 MELO3C005854 MELO3C005874 MELO3C006249 MELO3C006319 MELO3C006340 MELO3C006343 MELO3C006392 MELO3C006430 MELO3C006486 MELO3C006604 MELO3C006654 MELO3C006690 MELO3C006814 MELO3C006923 MELO3C007139 MELO3C007235 MELO3C007268 MELO3C007369 MELO3C007439 MELO3C007562
MELO3C007573 MELO3C007615 MELO3C007622 MELO3C007746 MELO3C007842 MELO3C007947 MELO3C007979 MELO3C008003 MELO3C008029 MELO3C008168 MELO3C008249 MELO3C008254 MELO3C008255 MELO3C008286 MELO3C008380 MELO3C008428 MELO3C008478 MELO3C008648 MELO3C008670 MELO3C008681 MELO3C008697 MELO3C008698 MELO3C008956 MELO3C009089 MELO3C009161
MELO3C009456 MELO3C009549 MELO3C009612 MELO3C009614 MELO3C009650 MELO3C009665 MELO3C009717 MELO3C009804 MELO3C009904 MELO3C009910 MELO3C009939 MELO3C009995 MELO3C010069 MELO3C010089 MELO3C010296 MELO3C010421 MELO3C010458 MELO3C010531 MELO3C010730 MELO3C010747 MELO3C010794 MELO3C010819 MELO3C010857 MELO3C010929 MELO3C011054
MELO3C011141 MELO3C011366 MELO3C011383 MELO3C011501 MELO3C011546 MELO3C011573 MELO3C011577 MELO3C011579 MELO3C011742 MELO3C011969 MELO3C012052 MELO3C012077 MELO3C012099 MELO3C012277 MELO3C012305 MELO3C012338 MELO3C012384 MELO3C012542 MELO3C012551 MELO3C012561 MELO3C012836 MELO3C012991 MELO3C012992 MELO3C013166 MELO3C013174
MELO3C013214 MELO3C013259 MELO3C013262 MELO3C013391 MELO3C013445 MELO3C013469 MELO3C013606 MELO3C013636 MELO3C013656 MELO3C013859 MELO3C014137 MELO3C014182 MELO3C014213 MELO3C014214 MELO3C014246 MELO3C014285 MELO3C014499 MELO3C014510 MELO3C014704 MELO3C014716 MELO3C014774 MELO3C014816 MELO3C015139 MELO3C015170 MELO3C015295
MELO3C015405 MELO3C015522 MELO3C015583 MELO3C015593 MELO3C015673 MELO3C015752 MELO3C015865 MELO3C016025 MELO3C016421 MELO3C016427 MELO3C016428 MELO3C016492 MELO3C016533 MELO3C016593 MELO3C016607 MELO3C016642 MELO3C016713 MELO3C016717 MELO3C016727 MELO3C016778 MELO3C016824 MELO3C016879 MELO3C016913 MELO3C017036 MELO3C017112
MELO3C017256 MELO3C017476 MELO3C017832 MELO3C017850 MELO3C017911 MELO3C017916 MELO3C017989 MELO3C018359 MELO3C018458 MELO3C018784 MELO3C018792 MELO3C018813 MELO3C018900 MELO3C019010 MELO3C019046 MELO3C019059 MELO3C019071 MELO3C019076 MELO3C019183 MELO3C019191 MELO3C019240 MELO3C019285 MELO3C019439 MELO3C019530 MELO3C019535
MELO3C019600 MELO3C019687 MELO3C019720 MELO3C019723 MELO3C020050 MELO3C020087 MELO3C020297 MELO3C020418 MELO3C020586 MELO3C020835 MELO3C021009 MELO3C021174 MELO3C021325 MELO3C021499 MELO3C021574 MELO3C021592 MELO3C021677 MELO3C021691 MELO3C021869 MELO3C021967 MELO3C022055 MELO3C022079 MELO3C022105 MELO3C022138 MELO3C022195
MELO3C022389 MELO3C022489 MELO3C022677 MELO3C022715 MELO3C022766 MELO3C022813 MELO3C022862 MELO3C022932 MELO3C023046 MELO3C023189 MELO3C023325 MELO3C023386 MELO3C023585 MELO3C023735 MELO3C023743 MELO3C023756 MELO3C023757 MELO3C023804 MELO3C024016 MELO3C024068 MELO3C024089 MELO3C024151 MELO3C024247 MELO3C024386 MELO3C024394
MELO3C024442 MELO3C024504 MELO3C024686 MELO3C024699 MELO3C024815 MELO3C024997 MELO3C025023 MELO3C025051 MELO3C025071 MELO3C025082 MELO3C025342 MELO3C025362 MELO3C025366 MELO3C025461 MELO3C025552 MELO3C025604 MELO3C025611 MELO3C025617 MELO3C025667 MELO3C025673 MELO3C026057 MELO3C026063 MELO3C026145 MELO3C026172 MELO3C026173
MELO3C026213 MELO3C026217 MELO3C026252 MELO3C026255 MELO3C026316 MELO3C026485 MELO3C026561 MELO3C026628 MELO3C026661 MELO3C027079 MELO3C027111 MELO3C027240 MELO3C027324 MELO3C027370

Regulon: MELO3C003768 targets
